A KEGG organism pathway
Organism: Pseudomonas bambusae (Prokaryotes > Bacteria > other Gammaproteobacteria > Pseudomonas)
Derived from the reference map by orthology, which does not show that the pathway is active here.
Only part of this genome's gene assignments is listed here.

[Reactions]
- O-Phospho-L-serine => N-[(2S)-2-Amino-2-carboxyethyl]-L-glutamate. O-Phospho-L-serine + L-Glutamate <=> N-[(2S)-2-Amino-2-carboxyethyl]-L-glutamate + Orthophosphate (R11705, EC 2.5.1.140). Catalysed by N-(2-amino-2-carboxyethyl)-L-glutamate synthase: sbnA (AAEO81_00655).

The pathway described above: Biosynthesis of various siderophores - Pseudomonas bambusae
KEGG pathway pbab00975
Class: Metabolism > Biosynthesis of other secondary metabolites
